L-proline biosynthesis in Pseudomonas chlororaphis

Class: Amino-acid biosynthesis. Proteins placed by automatic annotation (unreviewed entries).

Sub-pathway: L-glutamate 5-semialdehyde from L-glutamate
Step 1 of 2: glutamate 5-kinase (EC 2.7.2.11). Genes: proB (VM99_07755, A0A0G3GSE5)
  L-glutamate + ATP = L-glutamyl 5-phosphate + ADP [RHEA:14877]
Step 2 of 2: glutamate-5-semialdehyde dehydrogenase (EC 1.2.1.41). Genes: proA (VM99_08365, A0A0G3GES8)
  L-glutamate 5-semialdehyde + phosphate + NADP(+) = L-glutamyl 5-phosphate + NADPH + H(+) [RHEA:19541]

Sub-pathway: L-proline from L-glutamate 5-semialdehyde
Step 1 of 1: pyrroline-5-carboxylate reductase (EC 1.5.1.2). Genes: proC (VM99_03325, A0A0G3G7B7), proC (VM99_14640, A0A0G3GDQ9)
  L-proline + NADP(+) = (S)-1-pyrroline-5-carboxylate + NADPH + 2 H(+) [RHEA:14109]
  L-proline + NAD(+) = (S)-1-pyrroline-5-carboxylate + NADH + 2 H(+) [RHEA:14105]
